One subsystem of EMBL GEMs Mycobacterium fallax DSM 44179, a genome-scale metabolic model of Mycobacterium fallax DSM 44179: 31 reactions and 12 genes.
The model file names no subsystems; reactions are grouped by the subsystem or pathway that their identifiers have in BiGG, VMH, KEGG or MetaCyc, so a group may be only a fragment of its pathway.

- ATP [cytosol] + Cu2+ [cytosol] + H2O [cytosol] -> ADP [cytosol] + H+ [cytosol] + Phosphate [cytosol] + Cu2+ [periplasm]. Copper (Cu+2) ABC transporter (periplasm) (EC 3.6.3.4), encoded by WP_085094676.1 or WP_085097672.1.
- ATP [cytosol] + H2O [cytosol] + Fe-enterobactin [periplasm] -> ADP [cytosol] + Fe-enterobactin [cytosol] + H+ [cytosol] + Phosphate [cytosol]. Fe-enterobactin transport via ABC system (periplasm) (EC 3.6.3.34), no gene assigned.
- FADH2 + 2 Fe-enterobactin -> 2 Enterochelin + FAD + 2 Fe2+ + 2 H+ in the cytosol. Fe-enterobactin reduction (Fe(III)-unloading), no gene assigned.
- Fe2+ [cytosol] + H+ [periplasm] -> H+ [cytosol] + Fe2+ [periplasm]. Iron (Fe+2) transport out via proton antiport (periplasm), encoded by WP_085096064.1.
- ATP [cytosol] + H2O [cytosol] + Fe2+ [periplasm] -> ADP [cytosol] + Fe2+ [cytosol] + H+ [cytosol] + Phosphate [cytosol]. Iron (II) transport via ABC system (periplasm), encoded by WP_085093477.1 or WP_085100510.1.
- Fe2+ [periplasm] + H+ [periplasm] -> Fe2+ [cytosol] + H+ [cytosol]. Iron (II) transport in via proton symport (periplasm), encoded by WP_085099148.1.
- 4 Fe2+ + 4 H+ + O2 -> 4 Fe3+ + 2 H2O in the periplasm. Ferroxidase (EC 1.16.3.1), no gene assigned.
- Enterochelin [periplasm] + H+ [periplasm] -> H+ [cytosol] + Enterochelin [extracellular space]. Enterochelin transport (secretion periplasm), encoded by WP_085094947.1.
- ATP [cytosol] + H2O [cytosol] + Hg2+ [cytosol] -> ADP [cytosol] + H+ [cytosol] + Phosphate [cytosol] + Hg2+ [periplasm]. Mercury (Hg+2) ABC transporter (periplasm), encoded by WP_085094676.1 or WP_085097672.1.
- Hg2+ [cytosol] + H+ [periplasm] -> H+ [cytosol] + Hg2+ [periplasm]. Mercury (Hg+2) transport out via proton antiport (periplasm), encoded by WP_085096064.1.
- ATP [cytosol] + H2O [cytosol] + Magnesium [periplasm] -> ADP [cytosol] + H+ [cytosol] + Magnesium [cytosol] + Phosphate [cytosol]. Magnesium (Mg+2) ABC transporter (ubtake, periplasm) (EC 3.6.3.2), encoded by WP_085095783.1.
- Mn2+ [cytosol] + H+ [periplasm] -> H+ [cytosol] + Mn2+ [periplasm]. Manganese (Mn+2) transport out via proton antiport (periplasm), encoded by WP_085096064.1.
- Sodium [cytosol] + 2 H+ [periplasm] -> 2 H+ [cytosol] + Sodium [periplasm]. Sodium proton antiporter (H:NA is 2) (periplasm), encoded by WP_085094241.1.
- Ammonium [periplasm] <-> Ammonium [cytosol]. Ammonia reversible transport (periplasm), spontaneous (no gene).
- Nitric oxide [periplasm] <-> Nitric oxide [cytosol]. NO transport (diffusion), spontaneous (no gene).
- O2 [periplasm] <-> O2 [cytosol]. O2 transport via diffusion (periplasm), spontaneous (no gene).
- H+ [periplasm] + Phosphate [periplasm] <-> H+ [cytosol] + Phosphate [cytosol]. Phosphate reversible transport via symport (periplasm), no gene assigned.
- ATP [cytosol] + Cadmium [cytosol] + H2O [cytosol] -> ADP [cytosol] + H+ [cytosol] + Phosphate [cytosol] + Cadmium [periplasm]. Cadmium (Cd+2) ABC transporter (periplasm) (EC 3.6.3.46), encoded by WP_085094676.1 or WP_085097672.1.
- Cadmium [periplasm] -> Cadmium [cytosol]. Cadmium (+2) transport in via permease (no H+), no gene assigned.
- Cadmium [cytosol] + H+ [periplasm] -> H+ [cytosol] + Cadmium [periplasm]. Cadmium (Cd+2) transport out via proton antiport (periplasm), encoded by WP_085096064.1.
- ATP [cytosol] + Co2+ [cytosol] + H2O [cytosol] -> ADP [cytosol] + H+ [cytosol] + Phosphate [cytosol] + Co2+ [periplasm]. Cobalt (Co+2) ABC transporter (periplasm), encoded by WP_085094676.1 or WP_085097672.1.
- Co2+ [periplasm] -> Co2+ [cytosol]. Cobalt transport in via permease (no H+), no gene assigned.
- Co2+ [cytosol] + H+ [periplasm] -> H+ [cytosol] + Co2+ [periplasm]. Cobalt (Co+2) transport out via proton antiport (periplasm), encoded by WP_085096064.1.
- H+ [periplasm] + Potassium [periplasm] -> H+ [cytosol] + Potassium [cytosol]. Potassium transport in via proton symport (periplasm), encoded by WP_085094245.1 or WP_085095119.1.
- Potassium [cytosol] + H+ [periplasm] -> H+ [cytosol] + Potassium [periplasm]. Potassium transport out via proton antiport (periplasm), encoded by WP_085095797.1.
- ATP [cytosol] + H2O [cytosol] + Nickel [cytosol] -> ADP [cytosol] + H+ [cytosol] + Phosphate [cytosol] + Nickel [periplasm]. Nickle (Ni+2) ABC transporter (periplasm) (EC 3.6.3.24), encoded by WP_085094676.1 or WP_085097672.1.
- Nickel [periplasm] -> Nickel [cytosol]. Nickel (+2) transport in via permease (no H+), no gene assigned.
- Nickel [cytosol] + H+ [periplasm] -> H+ [cytosol] + Nickel [periplasm]. Nickle (Ni+2) transport out via proton antiport (periplasm), encoded by WP_085096064.1.
- ATP [cytosol] + H2O [cytosol] + Zinc [cytosol] -> ADP [cytosol] + H+ [cytosol] + Phosphate [cytosol] + Zinc [periplasm]. Zinc (Zn+2) ABC transporter, efflux (periplasm) (EC 3.6.3.5), encoded by WP_085094676.1 or WP_085097672.1.
- ATP [cytosol] + H2O [cytosol] + Zinc [periplasm] -> ADP [cytosol] + H+ [cytosol] + Phosphate [cytosol] + Zinc [cytosol]. Zinc (Zn+2) transport via ABC system (periplasm) (EC 3.6.3.5), no gene assigned.
- Zinc [cytosol] + H+ [periplasm] -> H+ [cytosol] + Zinc [periplasm]. Zinc (Zn+2) transport out via proton antiport (periplasm), encoded by WP_085096064.1.

Subsystem: Inorganic Ion Transport and Metabolism